EMBL GEMs Bacteroides reticulotermitis JCM 10512: Methylglyoxal Metabolism
Organism: Bacteroides reticulotermitis JCM 10512
5 reactions and 6 genes.
The model file names no subsystems; reactions are grouped by the subsystem or pathway that their identifiers have in BiGG, VMH, KEGG or MetaCyc, so a group may be only a fragment of its pathway.

reaction | equation | compartment | EC | gene rule | PMID
LCARR: Lacaldehyde reductase (R-propane-1,2-diol forming) | H+ + D-Lactaldehyde + NADH ⇌ (R)-Propane-1,2-diol + NAD+ | cytosol | 1.1.1.77 | WP_081741291.1 | -
MGSA: Methylglyoxal synthase | Dihydroxyacetone phosphate → Methylglyoxal + Phosphate | cytosol | 4.2.3.3 | WP_044162855.1 or WP_044164720.1 (can also be spontaneous) | -
ALR2: Aldose reductase (methylglyoxal) | H+ + Methylglyoxal + NADPH → Acetol + NADP+ | cytosol | 1.1.1.- | WP_044162323.1 | -
LGTHL: Lactoylglutathione lyase | Reduced glutathione + Methylglyoxal → (R)-S-Lactoylglutathione | cytosol | 4.4.1.5 | WP_044161946.1 | -
GLYOX: Hydroxyacylglutathione hydrolase | H2O + (R)-S-Lactoylglutathione → Reduced glutathione + H+ + D-Lactate | cytosol | 3.1.2.6 | WP_044164671.1 | -